# Cell cycle organisation > mitosis and meiosis > meiotic recombination > meiotic crossover > class II interference-insensitive crossover pathway

Organism: Capsicum annuum
Source: MapMan bin assignment (PLAZA 5.0)

Cell cycle organisation > mitosis and meiosis > meiotic recombination > meiotic crossover > class II interference-insensitive crossover pathway > MUS81-dependent pathway (2):
- CAN.G860.4
- CAN.G410.46

Cell cycle organisation > mitosis and meiosis > meiotic recombination > meiotic crossover > class II interference-insensitive crossover pathway > MUS81-independent pathway (3):
CAN.G1076.10, CAN.G134.71, CAN.G710.49

Cell cycle organisation > mitosis and meiosis > meiotic recombination > meiotic crossover > class II interference-insensitive crossover pathway > Holliday junction resolvase (GEN1) (1):
CAN.G170.53

Cell cycle organisation > mitosis and meiosis > meiotic recombination > meiotic crossover > class II interference-insensitive crossover pathway > Holliday junction resolvase (SEND1) (1):
CAN.G913.2

Identifier: 13.3.5.5.2
Parent bin: Cell cycle organisation > mitosis and meiosis > meiotic recombination > meiotic crossover
Child terms with annotated genes: Cell cycle organisation > mitosis and meiosis > meiotic recombination > meiotic crossover > class II interference-insensitive crossover pathway > MUS81-dependent pathway (2); Cell cycle organisation > mitosis and meiosis > meiotic recombination > meiotic crossover > class II interference-insensitive crossover pathway > MUS81-independent pathway (3); Cell cycle organisation > mitosis and meiosis > meiotic recombination > meiotic crossover > class II interference-insensitive crossover pathway > Holliday junction resolvase (GEN1) (1); Cell cycle organisation > mitosis and meiosis > meiotic recombination > meiotic crossover > class II interference-insensitive crossover pathway > Holliday junction resolvase (SEND1) (1)
